UMP biosynthesis via salvage pathway in Peptoclostridium acidaminophilum DSM 3953

Class: Pyrimidine metabolism. Proteins placed by automatic annotation (unreviewed entries).

Sub-pathway: UMP from uracil
Step 1 of 1: uracil phosphoribosyltransferase (EC 2.4.2.9). Genes: upp (EAL2_c03800, W8TCZ7)
  UMP + diphosphate = 5-phospho-alpha-D-ribose 1-diphosphate + uracil [RHEA:13017]
